Organism: Siccibacter turicensis. Proteins placed by automatic annotation (unreviewed entries).

Sub-pathway: (4-hydroxyphenyl)pyruvate from prephenate (NAD(+) route)
Step 1 of 1: prephenate dehydrogenase (EC 1.3.1.12); chorismate mutase (EC 5.4.99.5). Genes: tyrA (C7G83_19215, A0A2P8VEP5)
  prephenate + NAD(+) = 3-(4-hydroxyphenyl)pyruvate + CO2 + NADH [RHEA:13869]
  chorismate = prephenate [RHEA:13897]

Pathway: L-tyrosine biosynthesis (amino-acid biosynthesis) in Siccibacter turicensis.
